Betaine biosynthesis via choline pathway in Ogataea arabinofermentans

Class: Amine and polyamine biosynthesis. Proteins placed by automatic annotation (unreviewed entries).

Sub-pathway: betaine aldehyde from choline (monooxygenase route)
Step 1 of 1: choline monooxygenase (EC 1.14.15.7). Genes: CANARDRAFT_25399 (A0A1E4SU37), CANARDRAFT_8392 (A0A1E4SZD4)
  choline + 2 reduced [2Fe-2S]-[ferredoxin] + O2 + 2 H(+) = betaine aldehyde hydrate + 2 oxidized [2Fe-2S]-[ferredoxin] + H2O [RHEA:17769]
